F7
Organism: Rattus norvegicus (translated from human by orthology)
Evidence: text mining, prediction, high-throughput screens or automatic expansion of pathway diagrams; not curated as such by hand
Identifier: Q8K3U6
Protein name: Coagulation factor VII

Text-mined or predicted regulation:
1. A6JNM5 induces transcription of F7 [ExTRI; PMID 22076613]
2. Cebpb (CCAAT/enhancer-binding protein beta) induces transcription of F7 [ExTRI; PMID 17675296]
3. Fos (Protein c-Fos) induces transcription of F7 [ExTRI; PMID 22076613]
4. Pitx2 (Pituitary homeobox 2) induces transcription of F7 [ExTRI; PMID 12871323]
5. Transcription factors without a cited paper, each regulates transcription of F7: Egr1, Foxa1, Gata3, Tfap2c [PAZAR, DoRothEA confidence D]